A KEGG organism pathway
Organism: Bifidobacterium bifidum S17 (Prokaryotes > Bacteria > Actinomycetota > Bifidobacterium)
Projected from a reference pathway through KEGG orthologs, so not all of it need apply to this organism.

[Reactions]
- D-Glucose 1-phosphate => dTDP-glucose. dTTP + D-Glucose 1-phosphate <=> Diphosphate + dTDP-glucose (R02328, EC 2.7.7.24). Catalysed by glucose-1-phosphate thymidylyltransferase: BBIF_0058.
- dTDP-glucose => dTDP-4-oxo-6-deoxy-D-glucose. dTDP-glucose <=> dTDP-4-oxo-6-deoxy-D-glucose + H2O (R06513, EC 4.2.1.46). Catalysed by dTDP-glucose 4,6-dehydratase: rmlB1 (BBIF_0046), rmlB2 (BBIF_0051).

The pathway described above: Acarbose and validamycin biosynthesis - Bifidobacterium bifidum S17
KEGG pathway bbi00525
Class: Metabolism > Biosynthesis of other secondary metabolites
